Glutathione metabolism in Lachancea thermotolerans
Subsystem of ecModel (Yeast-Species-GEMs, ec_Lachancea_thermotolerans_GEM), a genome-scale metabolic model of Lachancea thermotolerans. It holds 49 reactions and 20 genes.

1. gamma-glutamylcysteine synthetase, EC 6.3.2.2
   ATP + L-cysteine + L-glutamate => ADP + H+ + L-gamma-glutamyl-L-cysteine + phosphate  (cytoplasm)
   Genes: C5DG89_LACTC

2. glutathione synthetase (No1)
   ATP + L-gamma-glutamyl-L-cysteine + L-glycine + 2.1368e-05 prot_C5DG49 => ADP + glutathione + H+ + phosphate  (cytoplasm)
   Genes: C5DG49_LACTC

3. glutathione peridoxase, EC 1.11.1.15, 1.11.1.9
   2 glutathione + hydrogen peroxide => glutathione disulfide + 2 H2O  (cytoplasm)
   Genes: C5DD52_LACTC or C5E2J9_LACTC or C5DK27_LACTC

4. glutathione peridoxase (reversible), EC 1.11.1.15, 1.11.1.9
   glutathione disulfide + 2 H2O => 2 glutathione + hydrogen peroxide  (cytoplasm)
   Genes: C5DD52_LACTC or C5E2J9_LACTC or C5DK27_LACTC

5. glutathione oxidoreductase (arm)
   glutathione disulfide + H+ + NADPH => pmet_r_0481  (cytoplasm)
   Genes: (C5DK27_LACTC and C5DIK3_LACTC) or (C5DN52_LACTC and C5DIK3_LACTC)

6. glutathione oxidoreductase (No1)
   pmet_r_0481 + 3.0864e-07 prot_C5DIK3 + 3.0864e-07 prot_C5DK27 => 2 glutathione + NADP(+)  (cytoplasm)
   Genes: C5DK27_LACTC and C5DIK3_LACTC

7. glucose 6-phosphate dehydrogenase (No1)
   D-glucose 6-phosphate + NADP(+) + 4.8648e-07 prot_C5E1X3 => 6-O-phosphono-D-glucono-1,5-lactone + H+ + NADPH  (cytoplasm)
   Genes: C5E1X3_LACTC

8. isocitrate dehydrogenase (NADP) (arm)
   isocitrate + NADP(+) => pmet_r_0659  (cytoplasm)
   Genes: C5E3B7_LACTC or C5DFE6_LACTC

9. isocitrate dehydrogenase (NADP) (No1)
   pmet_r_0659 + 4.7646e-06 prot_C5E3B7 => 2-oxoglutarate + CO2 + NADPH  (cytoplasm)
   Genes: C5E3B7_LACTC

10. isocitrate dehydrogenase (NADP) (No2)
   pmet_r_0659 + 4.7646e-06 prot_C5DFE6 => 2-oxoglutarate + CO2 + NADPH  (cytoplasm)
   Genes: C5DFE6_LACTC

11. phosphogluconate dehydrogenase (No1)
   6-phospho-D-gluconate + NADP(+) + 3.8052e-06 prot_C5DD65 => CO2 + D-ribulose 5-phosphate + NADPH  (cytoplasm)
   Genes: C5DD65_LACTC

12. glutathione oxidoreductase (No2)
   pmet_r_0481 + 3.0864e-07 prot_C5DIK3 + 3.0864e-07 prot_C5DN52 => 2 glutathione + NADP(+)  (cytoplasm)
   Genes: C5DN52_LACTC and C5DIK3_LACTC

13. ornithine decarboxylase, EC 4.1.1.17
   H+ + ornithine => CO2 + putrescine  (cytoplasm)
   Genes: C5DFH4_LACTC

14. spermidine synthase, EC 2.5.1.16
   putrescine + S-adenosylmethioninamine => 5'-S-methyl-5'-thioadenosine + H+ + spermidine  (cytoplasm)
   Genes: C5DL72_LACTC

15. spermine synthase, EC 2.5.1.22
   S-adenosylmethioninamine + spermidine => 5'-S-methyl-5'-thioadenosine + H+ + spermine  (cytoplasm)
   Genes: C5DMT5_LACTC

16. glutathione oxidoreductase (No1)
   glutathione disulfide [mitochondrion] + H+ [mitochondrion] + NADPH [mitochondrion] + 3.0864e-07 prot_C5DIK3 [cytoplasm] + 3.0864e-07 prot_C5DIF2 [cytoplasm] => 2 glutathione [mitochondrion] + NADP(+) [mitochondrion]
   Genes: C5DIF2_LACTC and C5DIK3_LACTC

17. isocitrate dehydrogenase (arm)
   isocitrate + NADP(+) => pmet_r_2131  (mitochondrion)
   Genes: C5E3B7_LACTC or C5DFE6_LACTC

18. isocitrate dehydrogenase (No1)
   4.7646e-06 prot_C5E3B7 [cytoplasm] + pmet_r_2131 [mitochondrion] => 2-oxoglutarate [mitochondrion] + CO2 [mitochondrion] + NADPH [mitochondrion]
   Genes: C5E3B7_LACTC

19. isocitrate dehydrogenase (No2)
   4.7646e-06 prot_C5DFE6 [cytoplasm] + pmet_r_2131 [mitochondrion] => 2-oxoglutarate [mitochondrion] + CO2 [mitochondrion] + NADPH [mitochondrion]
   Genes: C5DFE6_LACTC

20. isocitrate dehydrogenase (NADP+), peroxisomal (arm)
   isocitrate + NADP(+) => pmet_r_0661  (peroxisome)
   Genes: C5E3B7_LACTC or C5DFE6_LACTC

21. isocitrate dehydrogenase (NADP+), peroxisomal (No1)
   4.7646e-06 prot_C5E3B7 [cytoplasm] + pmet_r_0661 [peroxisome] => 2-oxoglutarate [peroxisome] + CO2 [peroxisome] + NADPH [peroxisome]
   Genes: C5E3B7_LACTC

22. isocitrate dehydrogenase (NADP+), peroxisomal (No2)
   4.7646e-06 prot_C5DFE6 [cytoplasm] + pmet_r_0661 [peroxisome] => 2-oxoglutarate [peroxisome] + CO2 [peroxisome] + NADPH [peroxisome]
   Genes: C5DFE6_LACTC

23. ribonucleotide reductase (arm)
   ADP + TRX1 => pmet_r_0974  (cytoplasm)
   Genes: C5DEU8_LACTC or C5DCL1_LACTC or C5DBR1_LACTC

24. ribonucleotide reductase (No1)
   pmet_r_0974 + 0.00095785 prot_C5DEU8 => dADP + H2O + TRX1 disulphide  (cytoplasm)
   Genes: C5DEU8_LACTC

25. ribonucleotide reductase (No2)
   pmet_r_0974 + 0.00095785 prot_C5DCL1 => dADP + H2O + TRX1 disulphide  (cytoplasm)
   Genes: C5DCL1_LACTC

26. ribonucleotide reductase (No3)
   pmet_r_0974 + 0.00095785 prot_C5DBR1 => dADP + H2O + TRX1 disulphide  (cytoplasm)
   Genes: C5DBR1_LACTC

27. ribonucleotide reductase (arm)
   ADP + TRX1 => pmet_r_0975  (nucleus)
   Genes: C5DEU8_LACTC or C5DCL1_LACTC or C5DBR1_LACTC

28. ribonucleotide reductase (No1)
   0.00095785 prot_C5DEU8 [cytoplasm] + pmet_r_0975 [nucleus] => dADP [nucleus] + H2O [nucleus] + TRX1 disulphide [nucleus]
   Genes: C5DEU8_LACTC

29. ribonucleotide reductase (No2)
   0.00095785 prot_C5DCL1 [cytoplasm] + pmet_r_0975 [nucleus] => dADP [nucleus] + H2O [nucleus] + TRX1 disulphide [nucleus]
   Genes: C5DCL1_LACTC

30. ribonucleotide reductase (No3)
   0.00095785 prot_C5DBR1 [cytoplasm] + pmet_r_0975 [nucleus] => dADP [nucleus] + H2O [nucleus] + TRX1 disulphide [nucleus]
   Genes: C5DBR1_LACTC

31. ribonucleotide reductase (arm)
   CDP + TRX1 => pmet_r_0976  (cytoplasm)
   Genes: C5DEU8_LACTC or C5DCL1_LACTC or C5DBR1_LACTC

32. ribonucleotide reductase (No1)
   0.00095785 prot_C5DEU8 + pmet_r_0976 => dCDP + H2O + TRX1 disulphide  (cytoplasm)
   Genes: C5DEU8_LACTC

33. ribonucleotide reductase (No2)
   0.00095785 prot_C5DCL1 + pmet_r_0976 => dCDP + H2O + TRX1 disulphide  (cytoplasm)
   Genes: C5DCL1_LACTC

34. ribonucleotide reductase (No3)
   0.00095785 prot_C5DBR1 + pmet_r_0976 => dCDP + H2O + TRX1 disulphide  (cytoplasm)
   Genes: C5DBR1_LACTC

35. ribonucleotide reductase (arm)
   CDP + TRX1 => pmet_r_0977  (nucleus)
   Genes: C5DEU8_LACTC or C5DCL1_LACTC or C5DBR1_LACTC

36. ribonucleotide reductase (No1)
   0.00095785 prot_C5DEU8 [cytoplasm] + pmet_r_0977 [nucleus] => dCDP [nucleus] + H2O [nucleus] + TRX1 disulphide [nucleus]
   Genes: C5DEU8_LACTC

37. ribonucleotide reductase (No2)
   0.00095785 prot_C5DCL1 [cytoplasm] + pmet_r_0977 [nucleus] => dCDP [nucleus] + H2O [nucleus] + TRX1 disulphide [nucleus]
   Genes: C5DCL1_LACTC

38. ribonucleotide reductase (No3)
   0.00095785 prot_C5DBR1 [cytoplasm] + pmet_r_0977 [nucleus] => dCDP [nucleus] + H2O [nucleus] + TRX1 disulphide [nucleus]
   Genes: C5DBR1_LACTC

39. ribonucleotide reductase (arm)
   GDP + TRX1 => pmet_r_0978  (cytoplasm)
   Genes: C5DEU8_LACTC or C5DCL1_LACTC or C5DBR1_LACTC

40. ribonucleotide reductase (No1)
   0.00095785 prot_C5DEU8 + pmet_r_0978 => dGDP + H2O + TRX1 disulphide  (cytoplasm)
   Genes: C5DEU8_LACTC

41. ribonucleotide reductase (No2)
   0.00095785 prot_C5DCL1 + pmet_r_0978 => dGDP + H2O + TRX1 disulphide  (cytoplasm)
   Genes: C5DCL1_LACTC

42. ribonucleotide reductase (No3)
   0.00095785 prot_C5DBR1 + pmet_r_0978 => dGDP + H2O + TRX1 disulphide  (cytoplasm)
   Genes: C5DBR1_LACTC

43. ribonucleotide reductase (arm)
   GDP + TRX1 => pmet_r_0979  (nucleus)
   Genes: C5DEU8_LACTC or C5DCL1_LACTC or C5DBR1_LACTC

44. ribonucleotide reductase (No1)
   0.00095785 prot_C5DEU8 [cytoplasm] + pmet_r_0979 [nucleus] => dGDP [nucleus] + H2O [nucleus] + TRX1 disulphide [nucleus]
   Genes: C5DEU8_LACTC

45. ribonucleotide reductase (No2)
   0.00095785 prot_C5DCL1 [cytoplasm] + pmet_r_0979 [nucleus] => dGDP [nucleus] + H2O [nucleus] + TRX1 disulphide [nucleus]
   Genes: C5DCL1_LACTC

46. ribonucleotide reductase (No3)
   0.00095785 prot_C5DBR1 [cytoplasm] + pmet_r_0979 [nucleus] => dGDP [nucleus] + H2O [nucleus] + TRX1 disulphide [nucleus]
   Genes: C5DBR1_LACTC

47. thioredoxin reductase (NADPH) (arm)
   H+ + NADPH + TRX1 disulphide => pmet_r_1039  (mitochondrion)
   Genes: (C5DC22_LACTC and C5DJH9_LACTC) or (C5DC22_LACTC and C5DIK3_LACTC)

48. thioredoxin reductase (NADPH) (No1)
   8.3417e-06 prot_C5DJH9 [cytoplasm] + pmet_r_1039 [mitochondrion] + 8.3417e-06 prot_C5DC22 [cytoplasm] => NADP(+) [mitochondrion] + TRX1 [mitochondrion]
   Genes: C5DC22_LACTC and C5DJH9_LACTC

49. thioredoxin reductase (NADPH) (No2)
   3.0864e-07 prot_C5DIK3 [cytoplasm] + pmet_r_1039 [mitochondrion] + 3.0864e-07 prot_C5DC22 [cytoplasm] => NADP(+) [mitochondrion] + TRX1 [mitochondrion]
   Genes: C5DC22_LACTC and C5DIK3_LACTC